Pathway: Nitrogen metabolism - Sphingomonas koreensis
KEGG pathway skr00910
Organism: Sphingomonas koreensis (Prokaryotes > Bacteria > Alphaproteobacteria > Sphingomonas)
Derived from the reference map by orthology, which does not show that the pathway is active here.
Class: Metabolism > Energy metabolism

[Reactions]
- Ammonia => L-Glutamine. ATP + L-Glutamate + Ammonia <=> ADP + Orthophosphate + L-Glutamine (R00253, EC 6.3.1.2). Catalysed by glutamine synthetase: BRX40_19570.
- L-Glutamate <=> Ammonia. L-Glutamate + NAD+ + H2O <=> 2-Oxoglutarate + Ammonia + NADH + H+ (R00243, EC 1.4.1.2, 1.4.1.3). Catalysed by glutamate dehydrogenase (NAD(P)+): BRX40_22425; glutamate dehydrogenase: BRX40_08910.
- L-Glutamate <=> Ammonia. L-Glutamate + NADP+ + H2O <=> 2-Oxoglutarate + Ammonia + NADPH + H+ (R00248, EC 1.4.1.13, 1.4.1.3). Catalysed by glutamate dehydrogenase (NAD(P)+): BRX40_22425; glutamate synthase (NADPH) large chain: BRX40_05900; glutamate synthase (NADPH) small chain: BRX40_05915.
- L-Glutamine => L-Glutamate. 2 L-Glutamate + NADP+ <=> L-Glutamine + 2-Oxoglutarate + NADPH + H+ (R00114, EC 1.4.1.13). Catalysed by glutamate synthase (NADPH) large chain: BRX40_05900; glutamate synthase (NADPH) small chain: BRX40_05915.
- CO2 => HCO3-. HCO3- + H+ <=> CO2 + H2O (R10092, EC 4.2.1.1). Catalysed by carbonic anhydrase: BRX40_14140; carbonic anhydrase: BRX40_14740.
- 2-Nitropropane => Nitrite. Ethylnitronate + Oxygen + Reduced FMN <=> Acetaldehyde + Nitrite + FMN + H2O (R00025, EC 1.13.12.16). Catalysed by nitronate monooxygenase: BRX40_00510, BRX40_00915, BRX40_14745.
